MapMan bin: Lipid metabolism > glycerolipid biosynthesis > phosphatidate > mitochondrial lysophosphatidate biosynthesis
Species: Spirodela polyrhiza
Database: MapMan bin assignment (PLAZA 5.0)
Identifier: 5.2.1.3
Parent bin: Lipid metabolism > glycerolipid biosynthesis > phosphatidate
Child terms with annotated genes: Lipid metabolism > glycerolipid biosynthesis > phosphatidate > mitochondrial lysophosphatidate biosynthesis > glycerol-3-phosphate acyltransferase (GPAT1-3) (1)

Lipid metabolism > glycerolipid biosynthesis > phosphatidate > mitochondrial lysophosphatidate biosynthesis > glycerol-3-phosphate acyltransferase (GPAT1-3) (1):
- Spipo6G0017900
